D-alanine biosynthesis in Litoreibacter arenae DSM 19593

Class: Amino-acid biosynthesis. Proteins placed by automatic annotation (unreviewed entries).

Sub-pathway: D-alanine from L-alanine
Step 1 of 1: alanine racemase (EC 5.1.1.1). Genes: thalar_02071 (S9QCU1)
  L-alanine = D-alanine [RHEA:20249]
